Organism: Pseudoalteromonas phenolica. Proteins placed by automatic annotation (unreviewed entries).

Sub-pathway: spermidine from putrescine
Step 1 of 1: spermidine synthase (EC 2.5.1.16). Genes: speE (PP2015_629, A0A0S2JYN2), speE (PP2015_3202, A0A0S2K5K6)
  S-adenosyl 3-(methylsulfanyl)propylamine + putrescine = S-methyl-5'-thioadenosine + spermidine + H(+) [RHEA:12721]

Pathway: spermidine biosynthesis (amine and polyamine biosynthesis) in Pseudoalteromonas phenolica.
